Lysine biosynthesis - Mycosarcoma maydis
KEGG pathway uma00300
Organism: Mycosarcoma maydis (Eukaryotes > Fungi > Basidiomycetes > Ustilaginomycetes)
Genes are placed on KEGG's reference pathway by orthology. The organism may not use every step.
Only part of this genome's gene assignments is listed here.
Class: Metabolism > Amino acid metabolism

[Lysine biosynthesis, 2-oxoglutarate => 2-oxoadipate (module M00433, complete in this genome)]
(1) 2-Oxoglutarate + Acetyl-CoA => (R)-2-Hydroxybutane-1,2,4-tricarboxylate. Acetyl-CoA + H2O + 2-Oxoglutarate <=> (R)-2-Hydroxybutane-1,2,4-tricarboxylate + CoA (R00271, EC 2.3.3.14). Catalysed by homocitrate synthase: UMAG_04115.
(2) (R)-2-Hydroxybutane-1,2,4-tricarboxylate <=> (Z)-But-1-ene-1,2,4-tricarboxylate. Reaction R03444.
(3) (Z)-But-1-ene-1,2,4-tricarboxylate <=> Homoisocitrate. Homoisocitrate <=> (Z)-But-1-ene-1,2,4-tricarboxylate + H2O (R04371, EC 4.2.1.36). Catalysed by homoaconitate hydratase: UMAG_10689.
(4) Homoisocitrate <=> 2-Oxoadipate. Homoisocitrate + NAD+ <=> 2-Oxoadipate + CO2 + NADH + H+ (R01934, EC 1.1.1.87). Catalysed by homoisocitrate dehydrogenase: UMAG_04873.

[Lysine biosynthesis, AAA pathway, 2-oxoglutarate => 2-aminoadipate => lysine (module M00030, partly present)]
(1) 2-Oxoglutarate + Acetyl-CoA => (R)-2-Hydroxybutane-1,2,4-tricarboxylate. Reaction R00271 (UMAG_04115), as in step 1 of module M00433.
(2) (R)-2-Hydroxybutane-1,2,4-tricarboxylate <=> (Z)-But-1-ene-1,2,4-tricarboxylate. Reaction R03444.
(3) (Z)-But-1-ene-1,2,4-tricarboxylate <=> Homoisocitrate. Reaction R04371 (UMAG_10689), as in step 3 of module M00433.
(4) Homoisocitrate <=> 2-Oxoadipate. Reaction R01934 (UMAG_04873), as in step 4 of module M00433.
(5) 2-Oxoadipate <=> L-2-Aminoadipate. Reaction R01939.
(6) L-2-Aminoadipate => L-2-Aminoadipate adenylate. L-2-Aminoadipate + ATP <=> L-2-Aminoadipate adenylate + Diphosphate (R03098, EC 1.2.1.95). Catalysed by L-2-aminoadipate reductase: UMAG_01697.
(7) L-2-Aminoadipate adenylate => alpha-Aminoadipoyl-S-acyl enzyme. L-2-Aminoadipate adenylate + Holo-Lys2 <=> alpha-Aminoadipoyl-S-acyl enzyme + AMP (R04863, EC 1.2.1.95). Catalysed by L-2-aminoadipate reductase: UMAG_01697.
(8) alpha-Aminoadipoyl-S-acyl enzyme => L-2-Aminoadipate 6-semialdehyde. alpha-Aminoadipoyl-S-acyl enzyme + NADPH + H+ <=> L-2-Aminoadipate 6-semialdehyde + Holo-Lys2 + NADP+ (R04390, EC 1.2.1.95). Catalysed by L-2-aminoadipate reductase: UMAG_01697.
(9) L-2-Aminoadipate 6-semialdehyde <=> N6-(L-1,3-Dicarboxypropyl)-L-lysine. N6-(L-1,3-Dicarboxypropyl)-L-lysine + NADP+ + H2O <=> L-Glutamate + L-2-Aminoadipate 6-semialdehyde + NADPH + H+ (R02315, EC 1.5.1.10). Catalysed by spermidine synthase / saccharopine dehydrogenase (NADP+, L-glutamate-forming): UMAG_05818.
(10) N6-(L-1,3-Dicarboxypropyl)-L-lysine <=> L-Lysine. N6-(L-1,3-Dicarboxypropyl)-L-lysine + NAD+ + H2O <=> L-Lysine + 2-Oxoglutarate + NADH + H+ (R00715, EC 1.5.1.7). Catalysed by saccharopine dehydrogenase (NAD+, L-lysine forming): UMAG_04268.

[Further reactions]
* L-Aspartate => 4-Phospho-L-aspartate. ATP + L-Aspartate <=> ADP + 4-Phospho-L-aspartate (R00480, EC 2.7.2.4). Catalysed by aspartate kinase: UMAG_00872.
* 4-Phospho-L-aspartate => L-Aspartate 4-semialdehyde. L-Aspartate 4-semialdehyde + Orthophosphate + NADP+ <=> 4-Phospho-L-aspartate + NADPH + H+ (R02291, EC 1.2.1.11). Catalysed by aspartate-semialdehyde dehydrogenase: UMAG_04899.
* L-Homoserine <=> L-Aspartate 4-semialdehyde. L-Homoserine + NAD+ <=> L-Aspartate 4-semialdehyde + NADH + H+ (R01773, EC 1.1.1.3). Catalysed by homoserine dehydrogenase: UMAG_01708.
* L-Homoserine <=> L-Aspartate 4-semialdehyde. L-Homoserine + NADP+ <=> L-Aspartate 4-semialdehyde + NADPH + H+ (R01775, EC 1.1.1.3). Catalysed by homoserine dehydrogenase: UMAG_01708.

[Modules complete in this genome]
* Lysine biosynthesis, 2-oxoglutarate => 2-oxoadipate (M00433)
